L-histidine biosynthesis in Cocleimonas flava

Class: Amino-acid biosynthesis. Proteins placed by automatic annotation (unreviewed entries).

Sub-pathway: L-histidine from 5-phospho-alpha-D-ribose 1-diphosphate
Step 1 of 9: ATP phosphoribosyltransferase (EC 2.4.2.17). Genes: hisG (EV695_1631, A0A4R1F5Q4)
  1-(5-phospho-beta-D-ribosyl)-ATP + diphosphate = 5-phospho-alpha-D-ribose 1-diphosphate + ATP [RHEA:18473]
Step 2 of 9: phosphoribosyl-ATP diphosphatase (EC 3.6.1.31). Genes: hisE (EV695_0450, A0A4R1F7F4)
  1-(5-phospho-beta-D-ribosyl)-ATP + H2O = 1-(5-phospho-beta-D-ribosyl)-5'-AMP + diphosphate + H(+) [RHEA:22828]
Step 3 of 9: phosphoribosyl-AMP cyclohydrolase (EC 3.5.4.19); phosphoribosyl-ATP diphosphatase (EC 3.6.1.31). Genes: hisI (EV695_1136, A0A4R1F5R3)
  1-(5-phospho-beta-D-ribosyl)-5'-AMP + H2O = 1-(5-phospho-beta-D-ribosyl)-5-[(5-phospho-beta-D-ribosylamino)methylideneamino]imidazole-4-carboxamide [RHEA:20049]
  1-(5-phospho-beta-D-ribosyl)-ATP + H2O = 1-(5-phospho-beta-D-ribosyl)-5'-AMP + diphosphate + H(+) [RHEA:22828]
Step 4 of 9: 1-(5-phosphoribosyl)-5-[(5-phosphoribosylamino)methylideneamino]imidazole-4-carboxamide isomerase (EC 5.3.1.16). Genes: hisA (EV695_0448, A0A4R1F5B7)
  1-(5-phospho-beta-D-ribosyl)-5-[(5-phospho-beta-D-ribosylamino)methylideneamino]imidazole-4-carboxamide = 5-[(5-phospho-1-deoxy-D-ribulos-1-ylimino)methylamino]-1-(5-phospho-beta-D-ribosyl)imidazole-4-carboxamide [RHEA:15469]
Step 5 of 9: imidazole glycerol-phosphate synthase (EC 4.3.2.10). Genes: hisF (EV695_0449, A0A4R1FCS0)
  5-[(5-phospho-1-deoxy-D-ribulos-1-ylimino)methylamino]-1-(5-phospho-beta-D-ribosyl)imidazole-4-carboxamide + L-glutamine = D-erythro-1-(imidazol-4-yl)glycerol 3-phosphate + 5-amino-1-(5-phospho-beta-D-ribosyl)imidazole-4-carboxamide + L-glutamate + H(+) [RHEA:24793]
Step 5 of 9: imidazole glycerol-phosphate synthase (EC 4.3.2.10); glutaminase (EC 3.5.1.2). Genes: hisH (EV695_0447, A0A4R1F7J4)
  5-[(5-phospho-1-deoxy-D-ribulos-1-ylimino)methylamino]-1-(5-phospho-beta-D-ribosyl)imidazole-4-carboxamide + L-glutamine = D-erythro-1-(imidazol-4-yl)glycerol 3-phosphate + 5-amino-1-(5-phospho-beta-D-ribosyl)imidazole-4-carboxamide + L-glutamate + H(+) [RHEA:24793]
  L-glutamine + H2O = L-glutamate + NH4(+) [RHEA:15889]
Step 6 of 9: imidazoleglycerol-phosphate dehydratase (EC 4.2.1.19). Genes: hisB (EV695_0446, A0A4R1F9P2)
  D-erythro-1-(imidazol-4-yl)glycerol 3-phosphate = 3-(imidazol-4-yl)-2-oxopropyl phosphate + H2O [RHEA:11040]
Step 7 of 9: histidinol-phosphate transaminase (EC 2.6.1.9). Genes: hisC (EV695_1176, A0A4R1F5T4), hisC (EV695_1441, A0A4R1F897)
  L-histidinol phosphate + 2-oxoglutarate = 3-(imidazol-4-yl)-2-oxopropyl phosphate + L-glutamate [RHEA:23744]
Step 9 of 9: histidinol dehydrogenase (EC 1.1.1.23). Genes: hisD (EV695_1629, A0A4R1EYZ4)
  L-histidinol + 2 NAD(+) + H2O = L-histidine + 2 NADH + 3 H(+) [RHEA:20641]

Not placed at a step:
Other members. Genes: hisZ (EV695_3259, A0A4R1EZD8)
